A KEGG organism pathway
Organism: Comamonas endophytica (Prokaryotes > Bacteria > Betaproteobacteria > Comamonas)
Genes are placed on KEGG's reference pathway by orthology. The organism may not use every step.

Reaction sequence 1 (genes listed for only part of it)
1) Chorismate <=> 4-Hydroxybenzoate. Reaction R01302. No gene is listed for this step.
2) 4-Hydroxybenzoate + all-trans-Polyprenyl diphosphate => 4-Hydroxy-3-polyprenylbenzoate. all-trans-Polyprenyl diphosphate + 4-Hydroxybenzoate <=> 4-Hydroxy-3-polyprenylbenzoate + Diphosphate (R05000, EC 2.5.1.39). Catalysed by 4-hydroxybenzoate polyprenyltransferase: ubiA (M9799_09555).
3) 4-Hydroxy-3-polyprenylbenzoate => 2-Polyprenylphenol. Reaction R04985. No gene is listed for this step.
4) 2-Polyprenylphenol => 2-Polyprenyl-6-hydroxyphenol. Reaction R08768. No gene is listed for this step.
5) 2-Polyprenyl-6-hydroxyphenol => 2-Polyprenyl-6-methoxyphenol. 2-Polyprenyl-6-hydroxyphenol + S-Adenosyl-L-methionine <=> 2-Polyprenyl-6-methoxyphenol + S-Adenosyl-L-homocysteine (R08769, EC 2.1.1.222). Catalysed by 2-polyprenyl-6-hydroxyphenyl methylase / 3-demethylubiquinone-9 3-methyltransferase: ubiG (M9799_14745).
6) 2-Polyprenyl-6-methoxyphenol => 2-Methoxy-6-all-trans-polyprenyl-1,4-benzoquinol. Reaction R12658. No gene is listed for this step.
7) 2-Methoxy-6-all-trans-polyprenyl-1,4-benzoquinol => 5-Methoxy-2-methyl-3-(all-trans-polyprenyl)benzene-1,4-diol. S-Adenosyl-L-methionine + 2-Methoxy-6-all-trans-polyprenyl-1,4-benzoquinol <=> S-Adenosyl-L-homocysteine + 5-Methoxy-2-methyl-3-(all-trans-polyprenyl)benzene-1,4-diol (R09737, EC 2.1.1.201). Catalysed by demethylmenaquinone methyltransferase / 2-methoxy-6-polyprenyl-1,4-benzoquinol methylase: ubiE (M9799_05115).
8) 5-Methoxy-2-methyl-3-(all-trans-polyprenyl)benzene-1,4-diol => 3-Demethylubiquinol. 5-Methoxy-2-methyl-3-(all-trans-polyprenyl)benzene-1,4-diol + Reduced acceptor + Oxygen <=> 3-Demethylubiquinol + Acceptor + H2O (R12067, EC 1.14.99.60). Catalysed by 3-demethoxyubiquinol 3-hydroxylase: coq7 (M9799_05835).
9) 3-Demethylubiquinol => Ubiquinol. S-Adenosyl-L-methionine + 3-Demethylubiquinol <=> S-Adenosyl-L-homocysteine + Ubiquinol (R12657, EC 2.1.1.64). Catalysed by 2-polyprenyl-6-hydroxyphenyl methylase / 3-demethylubiquinone-9 3-methyltransferase: ubiG.

Further reactions
  1,4-Dihydroxy-2-naphthoyl-CoA => 1,4-Dihydroxy-2-naphthoate. 1,4-Dihydroxy-2-naphthoyl-CoA + H2O <=> 1,4-Dihydroxy-2-naphthoate + CoA (R07262, EC 3.1.2.28). Catalysed by 1,4-dihydroxy-2-naphthoyl-CoA hydrolase: M9799_08105.
  Demethylmenaquinol => Menaquinol. Demethylmenaquinol + S-Adenosyl-L-methionine <=> Menaquinol + S-Adenosyl-L-homocysteine (R09736, EC 2.1.1.163). Catalysed by demethylmenaquinone methyltransferase / 2-methoxy-6-polyprenyl-1,4-benzoquinol methylase: ubiE.
  Links 2-Polyprenyl-3-methyl-6-methoxy-1,4-benzoquinone and 2-Polyprenyl-3-methyl-5-hydroxy-6-methoxy-1,4-benzoquinone. 2-Polyprenyl-3-methyl-6-methoxy-1,4-benzoquinone + Reduced acceptor + Oxygen <=> 2-Polyprenyl-3-methyl-5-hydroxy-6-methoxy-1,4-benzoquinone + Acceptor + H2O (R08775, EC 1.14.13.-). Catalysed by 3-demethoxyubiquinol 3-hydroxylase: coq7.
  3-(4-Hydroxyphenyl)pyruvate => Homogentisate. 3-(4-Hydroxyphenyl)pyruvate + Oxygen <=> Homogentisate + CO2 (R02521, EC 1.13.11.27). Catalysed by 4-hydroxyphenylpyruvate dioxygenase: hppD (M9799_10220), hppD (M9799_18950).
  2-Polyprenyl-6-methoxy-1,4-benzoquinone + S-Adenosyl-L-methionine <=> 2-Polyprenyl-3-methyl-6-methoxy-1,4-benzoquinone + S-Adenosyl-L-homocysteine (R08774). Catalysed by demethylmenaquinone methyltransferase / 2-methoxy-6-polyprenyl-1,4-benzoquinol methylase: ubiE.

Other genes on the map
  M9799_03475: NAD(P)H-dependent oxidoreductase

Name of this pathway: Ubiquinone and other terpenoid-quinone biosynthesis - Comamonas endophytica
KEGG pathway cenp00130
Class: Metabolism > Metabolism of cofactors and vitamins

Ubiquinone (UQ), also called coenzyme Q, and plastoquinone (PQ) are electron carriers in oxidative phosphorylation and photosynthesis, respectively. The quinoid nucleus of ubiquinone is derived from the shikimate pathway; 4-hydroxybenzoate is directly formed from chorismate in bacteria, while it can be formed from either chorismate or tyrosine in yeast. The following biosynthesis of terpenoid moiety involves reactions of prenylation, decarboxylation, and three hydroxylations alternating with three methylations. The order of these reactions are somewhat different between bacteria and yeast. Phylloquinone (vitamin K1), menaquinone (vitamin K2), and tocopherol (vitamin E) are fat-soluble vitamins. Phylloquinone is a compound present in all photosynthetic plants serving as a cofactor for photosystem I-mediated electron transport. Menaquinone is an obligatory component of the electron-transfer pathway in bacteria.
